Plastid glycolysis

Organism: Gossypium raimondii
Source: Plant Reactome R-GRA-1119424; GO: glycolytic process (GO:0006096)

Inferred computationally, by protein orthology, from the curated rice pathway; names of forms and residue numbers follow that pathway's proteins.

Parent pathway: Carbohydrate metabolism

Steps, following the curated links (steps without a link are placed after those that make their inputs):

1. dihydroxyacetone phosphate <=> D-glyceraldehyde 3-phosphate [plastid]
Inputs: DHAP
Outputs: GA3P
Takes place in: plastid stroma
Catalyst: Homologues of triosephosphate isomerase (LOC_OS09G36450.1), triose-phosphate isomerase activity (EC 5.3.1.1)
Where:
  DHAP = glycerone phosphate(2-)
  GA3P = D-glyceraldehyde 3-phosphate(2-)
  Homologues of triosephosphate isomerase (LOC_OS09G36450.1) = any of LOC105785872, LOC105779606
Next: step 2

2. D-glyceraldehyde 3-phosphate + NADP+ + orthophosphate <=> 1,3-bisphospho-D-glycerate + NADPH + H+ [plastid]
Inputs: GA3P + NADP+ + Pi
Outputs: 1,3-Bisphospho-D-glycerate + NADPH + H+
Takes place in: plastid stroma
Catalyst: GAPDH complex, glyceraldehyde-3-phosphate dehydrogenase (NADP+) (phosphorylating) activity (EC 1.2.1.13)
Where:
  1,3-Bisphospho-D-glycerate = 3-phosphonato-D-glyceroyl phosphate(4-)
  GAPDH complex = complex of 2 Homologues of GAPA (LOC_OS04G38600.1), 2 Homologues of GAPB (LOC_Os03g03720)
  Homologues of GAPA (LOC_OS04G38600.1) = any of LOC105776635, LOC105770131
  Homologues of GAPB (LOC_Os03g03720) = any of LOC105783386, LOC105769022

3. alpha-D-glucose + ATP => alpha-D-glucose 6-phosphate + ADP [plastid]
Inputs: Glc + ATP
Outputs: Glc6P + ADP
Takes place in: plastid stroma
Catalyst: LOC105772876, hexokinase activity (EC 2.7.1.1)
Where:
  Glc = alpha-D-glucose
  Glc6P = alpha-D-glucose 6-phosphate(2-)

Genes (7): LOC105769022, LOC105770131, LOC105772876, LOC105776635, LOC105779606, LOC105783386, LOC105785872